Glycine biosynthesis in Pseudodesulfovibrio cashew

Class: Amino-acid biosynthesis. Proteins placed by automatic annotation (unreviewed entries).

Sub-pathway: glycine from L-serine
Step 1 of 1: glycine hydroxymethyltransferase (EC 2.1.2.1). Genes: glyA (GM415_08195, A0A6I6JG20)
  (6R)-5,10-methylene-5,6,7,8-tetrahydrofolate + glycine + H2O = (6S)-5,6,7,8-tetrahydrofolate + L-serine [RHEA:15481]
